# Cell cycle organisation > organelle division > plastid division > FtsZ ring placement > MinD-interacting factor (MCD1)

Organism: Sequoiadendron giganteum
Source: MapMan bin assignment (PLAZA 5.0)

Genes assigned to this bin (1):
- SEGI_27803

Identifier: 13.6.1.2.2
Parent bin: Cell cycle organisation > organelle division > plastid division > FtsZ ring placement
